EMBL GEMs Nevskia soli DSM 19509: Threonine and Lysine Metabolism
Organism: Nevskia soli DSM 19509
12 reactions and 16 genes.
The model file names no subsystems; reactions are grouped by the subsystem or pathway that their identifiers have in BiGG, VMH, KEGG or MetaCyc, so a group may be only a fragment of its pathway.

1. Aspartate-semialdehyde dehydrogenase, EC 1.2.1.11
   L-Aspartate 4-semialdehyde + NADP+ + Phosphate <=> 4-Phospho-L-aspartate + H+ + NADPH  (cytosol)
   Genes: WP_029921191.1

2. Aspartate kinase, EC 2.7.2.4
   L-Aspartate + ATP <=> 4-Phospho-L-aspartate + ADP  (cytosol)
   Genes: WP_029921257.1

3. L-allo-threonine dehydrogenase, EC 1.1.1.381
   L-Allo-threonine + NADP+ <=> L-2-Amino-3-oxobutanoate + H+ + NADPH  (cytosol)
   Genes: WP_029919512.1 or WP_029919828.1

4. Dihydrodipicolinate synthase
   L-Aspartate 4-semialdehyde + Pyruvate => 2,3-Dihydrodipicolinate + H+ + 2 H2O  (cytosol)
   Genes: WP_029918673.1 or WP_029923088.1

5. Dihydrodipicolinate reductase (NADPH), EC 1.3.1.26
   2,3-Dihydrodipicolinate + H+ + NADPH => NADP+ + 2,3,4,5-Tetrahydrodipicolinate  (cytosol)
   Genes: WP_029920136.1

6. Tetrahydrodipicolinate succinylase, EC 2.3.1.117
   H2O + Succinyl-CoA + 2,3,4,5-Tetrahydrodipicolinate => CoA + N-Succinyl-2-L-amino-6-oxoheptanedioate  (cytosol)
   Genes: WP_029918688.1 or WP_084183071.1

7. Succinyldiaminopimelate transaminase, EC 2.6.1.17
   2-Oxoglutarate + N-Succinyl-LL-2,6-diaminoheptanedioate <=> L-Glutamate + N-Succinyl-2-L-amino-6-oxoheptanedioate  (cytosol)
   Genes: WP_029918537.1

8. Homoserine kinase, EC 2.7.1.39
   ATP + L-Homoserine => ADP + H+ + O-Phospho-L-homoserine  (cytosol)
   Genes: WP_029919755.1

9. Threonine synthase, EC 4.2.3.1
   H2O + O-Phospho-L-homoserine => Phosphate + L-Threonine  (cytosol)
   Genes: WP_084183016.1

10. Succinyl-diaminopimelate desuccinylase, EC 3.5.1.18
   H2O + N-Succinyl-LL-2,6-diaminoheptanedioate => LL-2,6-Diaminoheptanedioate + Succinate  (cytosol)
   Genes: WP_029918686.1 or WP_051749406.1

11. Diaminopimelate epimerase, EC 5.1.1.7
   LL-2,6-Diaminoheptanedioate <=> Meso-2,6-Diaminoheptanedioate  (cytosol)
   Genes: WP_029919781.1

12. Diaminopimelate decarboxylase, EC 4.1.1.20
   Meso-2,6-Diaminoheptanedioate + H+ => CO2 + L-Lysine  (cytosol)
   Genes: WP_029921073.1